SLITRK3
Organism: Pan troglodytes

Ligands in cell-cell communication lists:
PTPRD: listed by ConnectomeDB2025; inferred from the human pair; PMID 23345436
PTPRS: listed by ConnectomeDB2025; inferred from the human pair; PMID 23345436